Pentose phosphate pathway in Neobacillus jeddahensis DSM 28281
Subsystem of AGORA2 Neobacillus jeddahensis DSM 28281, a genome-scale metabolic model of Neobacillus jeddahensis DSM 28281, version 2.01. It holds 24 reactions and 27 genes.
Reactions are grouped by the subsystem they have in other AGORA2 strains.

1. Deoxyribokinase, EC 2.7.1.15
   ATP + 2-deoxy-D-ribose -> 2-deoxy-D-ribose 5-phosphate(2-) + ADP + H+  (cytoplasm)
   Genes: FY468_RS20865 or FY468_RS17735 or FY468_RS18145 or FY468_RS11225
   Rhea 30874; KEGG R02750; MetaNetX MNXR97781

2. 2-Deoxy-D-ribose-5-phosphate acetaldehyde-lyase, EC 4.1.2.4
   2-deoxy-D-ribose 5-phosphate(2-) <-> Acetaldehyde + Glyceraldehyde 3-phosphate  (cytoplasm)
   Genes: FY468_RS09375
   MetaNetX MNXR50871

3. 2-dehydro-3-deoxy-D-gluconate-6-phosphate, EC 4.1.2.14
   2-Dehydro-3-deoxy-D-gluconate 6-phosphate <-> Glyceraldehyde 3-phosphate + Pyruvate  (cytoplasm)
   Genes: FY468_RS16245
   MetaNetX MNXR55318

4. Transaldolase, EC 2.2.1.2
   Glyceraldehyde 3-phosphate + Sedoheptulose 7-phosphate <-> D-Erythrose 4-phosphate + D-Fructose 6-phosphate  (cytoplasm)
   Genes: FY468_RS05800
   KEGG R01827; MetaNetX MNXR104715

5. Sedoheptulose 1,7-bisphosphate D-glyceraldehyde-3-phosphate-lyase, EC 4.1.2.13
   Sedoheptulose 1,7-bisphosphate <-> Dihydroxyacetone phosphate + D-Erythrose 4-phosphate  (cytoplasm)
   Genes: FY468_RS05805
   MetaNetX MNXR2186

6. Transketolase, EC 2.2.1.1
   D-Erythrose 4-phosphate + D-xylulose 5-phosphate(2-) <-> D-Fructose 6-phosphate + Glyceraldehyde 3-phosphate  (cytoplasm)
   Genes: FY468_RS20670 or FY468_RS20555
   KEGG R01830; MetaNetX MNXR104869

7. Transketolase, EC 2.2.1.1
   alpha-D-Ribose 5-phosphate + D-xylulose 5-phosphate(2-) <-> Glyceraldehyde 3-phosphate + Sedoheptulose 7-phosphate  (cytoplasm)
   Genes: FY468_RS20555 or FY468_RS20670
   MetaNetX MNXR104868

8. ATPSedoheptulose 7-phosphate 1-phosphotransferase, EC 2.7.1.11
   ATP + Sedoheptulose 7-phosphate -> ADP + H+ + Sedoheptulose 1,7-bisphosphate  (cytoplasm)
   Genes: FY468_RS15955
   MetaNetX MNXR4174

9. 2-Deoxy-D-Ribose 1-Phosphate 1, 5-Phosphomutase Ec:5.4.2.7
   2-Deoxy-D-ribose 1-phosphate <-> 2-deoxy-D-ribose 5-phosphate(2-)  (cytoplasm)
   Genes: FY468_RS01285
   MetaNetX MNXR4396

10. D-Glucono-1,5-lactone lactonohydrolase, EC 3.1.1.17
   Gluconolactone + H2O <-> D-gluconate + H+  (cytoplasm)
   Genes: FY468_RS20880
   MetaNetX MNXR5689

11. gluconate 2-dehydrogenase (acceptor), EC 1.1.99.3
   FAD + D-gluconate -> 2-Dehydro-D-gluconate + FADH2  (cytoplasm)
   Genes: FY468_RS15145 or FY468_RS15140
   MetaNetX MNXR82947

12. gluconokinase, EC 2.7.1.12
   ATP + D-gluconate -> 6-Phospho-D-gluconate + ADP + H+  (cytoplasm)
   Genes: FY468_RS02280
   Rhea 19436; KEGG R01737; MetaNetX MNXR100390

13. Phosphogluconate Dehydrogenase, EC 1.1.1.351, 1.1.1.44
   6-Phospho-D-gluconate + NADP+ -> CO2 + NADPH + D-ribulose 5-phosphate(2-)  (cytoplasm)
   Genes: FY468_RS09325 or FY468_RS02275 or FY468_RS02275 or FY468_RS09325
   Rhea 10119; KEGG R01528; MetaNetX MNXR100389

14. Ribulose 5-Phosphate 3-Epimerase, EC 5.1.3.1
   D-ribulose 5-phosphate(2-) <-> D-xylulose 5-phosphate(2-)  (cytoplasm)
   Genes: FY468_RS02915
   KEGG R01529; MetaNetX MNXR104083

15. Ribose-5-Phosphate Isomerase, EC 5.3.1.6
   alpha-D-Ribose 5-phosphate <-> D-ribulose 5-phosphate(2-)  (cytoplasm)
   Genes: FY468_RS05685 or FY468_RS15650
   MetaNetX MNXR104084

16. phosphogluconate dehydrogenase, NAD-dependent
   6-Phospho-D-gluconate + NAD+ -> CO2 + NADH + D-ribulose 5-phosphate(2-)  (cytoplasm)
   Genes: FY468_RS09325 or FY468_RS02275
   MetaNetX MNXR22552

17. Glucose 6-Phosphate Dehydrogenase, EC 1.1.1.363, 1.1.1.49
   D-Glucose 6-phosphate + NADP+ <-> 6-phospho-D-glucono-1,5-lactone + H+ + NADPH  (cytoplasm)
   Genes: FY468_RS01435
   Rhea 15844; KEGG R00835; MetaNetX MNXR99907

18. 6-Phosphogluconolactonase, EC 3.1.1.31
   6-phospho-D-glucono-1,5-lactone + H2O -> 6-Phospho-D-gluconate + H+  (cytoplasm)
   Genes: FY468_RS08800
   Rhea 12559; KEGG R02035; MetaNetX MNXR102539

19. Phosphopentomutase, EC 5.4.2.-, 5.4.2.2, 5.4.2.7
   alpha-D-Ribose 1-phosphate <-> alpha-D-Ribose 5-phosphate  (cytoplasm)
   Genes: FY468_RS01285
   MetaNetX MNXR103115

20. Phosphoribosylpyrophosphate Synthetase, EC 2.7.6.1
   ATP + alpha-D-Ribose 5-phosphate <-> AMP + H+ + 5-Phospho-alpha-D-ribose 1-diphosphate  (cytoplasm)
   Genes: FY468_RS04995 or FY468_RS13945
   MetaNetX MNXR103215

21. Ribokinase, EC 2.7.1.15
   ATP + D-ribose -> ADP + H+ + alpha-D-Ribose 5-phosphate  (cytoplasm)
   Genes: FY468_RS20865 or FY468_RS17735 or FY468_RS18145 or FY468_RS11225
   MetaNetX MNXR103431

22. D-Ribulokinase, EC 2.7.1.47
   ATP + D-ribulose -> ADP + H+ + D-ribulose 5-phosphate(2-)  (cytoplasm)
   Genes: FY468_RS11475

23. L-ribulokinase (L-ribulose), EC 2.7.1.16
   ATP + L-Ribulose -> ADP + H+ + L-Ribulose 5-phosphate  (cytoplasm)
   Genes: FY468_RS11475
   MetaNetX MNXR5448

24. Xylulokinase, EC 2.7.1.17
   ATP + D-xylulose -> ADP + H+ + D-xylulose 5-phosphate(2-)  (cytoplasm)
   Genes: FY468_RS15845
   KEGG R01639; MetaNetX MNXR105255